SEMA3B: predicted functional interactions
Reactome functional interaction network. Organism: Homo sapiens.

- SEMA3B has a predicted functional interaction (classifier score) with EPHA7 (0.89), PLXNA1 (0.90), PLXNA2 (0.90), PLXNA3 (0.90), PLXNA4 (0.90), PLXNB2 (0.90), PLXNC1 (0.90), PLXND1 (0.90), SEMA3G (0.95).